Organism: Inmirania thermothiophila. Proteins placed by automatic annotation (unreviewed entries).

Sub-pathway: isocitrate from oxaloacetate
Step 1 of 2: citrate synthase (unknown stereospecificity) (EC 2.3.3.16); citrate (Si)-synthase (EC 2.3.3.1). Genes: EDC57_0023 (A0A3N1Y6I7)
  oxaloacetate + acetyl-CoA + H2O = citrate + CoA + H(+) [RHEA:16845]
Step 1 of 2: citrate synthase (unknown stereospecificity) (EC 2.3.3.16); citrate (Si)-synthase (EC 2.3.3.1); 2-methylcitrate synthase (EC 2.3.3.5). Genes: EDC57_0433 (A0A3N1Y6Z1)
  oxaloacetate + acetyl-CoA + H2O = citrate + CoA + H(+) [RHEA:16845]
  propanoyl-CoA + oxaloacetate + H2O = (2S,3S)-2-methylcitrate + CoA + H(+) [RHEA:23780]
Step 2 of 2: aconitate hydratase (EC 4.2.1.3); 2-methylisocitrate dehydratase (EC 4.2.1.99). Genes: EDC57_1498 (A0A3N1Y0F9), EDC57_2078 (A0A3N1Y215)
  citrate = D-threo-isocitrate [RHEA:10336]
  (2S,3R)-3-hydroxybutane-1,2,3-tricarboxylate = 2-methyl-cis-aconitate + H2O [RHEA:17941]

Sub-pathway: succinate from succinyl-CoA (ligase route)
Step 1 of 1: succinate--CoA ligase (ADP-forming) (EC 6.2.1.5); succinate--CoA ligase (GDP-forming) (EC 6.2.1.4). Genes: sucC (EDC57_0601, A0A3N1Y792), sucD (EDC57_0602, A0A3N1Y7H1)
  succinate + ATP + CoA = succinyl-CoA + ADP + phosphate [RHEA:17661]
  GTP + succinate + CoA = succinyl-CoA + GDP + phosphate [RHEA:22120]

Sub-pathway: fumarate from succinate (eukaryal route)
Step 1 of 1: succinate dehydrogenase (EC 1.3.5.1). Genes: EDC57_1308 (A0A3N1Y4B1)
  a quinone + succinate = fumarate + a quinol [RHEA:40523]

Not placed at a step:
Other members. Genes: EDC57_1307 (A0A3N1XZU8)

Pathway: tricarboxylic acid cycle (carbohydrate metabolism) in Inmirania thermothiophila.
